XMP biosynthesis via de novo pathway in Lysobacter soli

Class: Purine metabolism. Proteins placed by automatic annotation (unreviewed entries).

Sub-pathway: XMP from IMP
Step 1 of 1: IMP dehydrogenase (EC 1.1.1.205). Genes: guaB (DX912_00375, A0A3D8VIT5)
  IMP + NAD(+) + H2O = XMP + NADH + H(+) [RHEA:11708]
